Pathway: Cobalamin transport and metabolism - Comamonas flocculans
KEGG pathway cof04980
Organism: Comamonas flocculans (Prokaryotes > Bacteria > Betaproteobacteria > Comamonas)
Genes are placed on KEGG's reference pathway by orthology. The organism may not use every step.
Class: Organismal Systems > Digestive system

## Interactions and regulation (reference wiring, genes placed by orthology)
* FOZ74_07615 [MMAB] activates Cob(II)alamin by binding.
* Cobamide coenzyme activates scpA.
* Cobamide coenzyme binds meaB.
* meaB binds scpA.

## Genes
* FOZ74_07615: cob(I)yrinic acid a,c-diamide adenosyltransferase [K00798; EC 2.5.1.17]
* meaB (FOZ74_14735): methylmalonyl Co-A mutase-associated GTPase MeaB [K07588; EC 3.6.5.-]
* scpA (FOZ74_14720): methylmalonyl-CoA mutase [K01847; EC 5.4.99.2]
* FOZ74_08075: 5-methyltetrahydrofolate--homocysteine methyltransferase [K00548; EC 2.1.1.13]
* metH (FOZ74_08110): methionine synthase [K00548; EC 2.1.1.13]
